Organism: Carica papaya
Source: MapMan bin assignment (PLAZA 5.0)

Genes assigned to this bin (1):
- Cpa.g.sc157.48

MapMan bin: Cell cycle organisation > mitosis and meiosis > meiotic recombination > meiotic double strand break processing > MRE11-RAD50-NBS1 (MRN) complex > component RAD50
Identifier: 13.3.5.3.1.2
Parent bin: Cell cycle organisation > mitosis and meiosis > meiotic recombination > meiotic double strand break processing > MRE11-RAD50-NBS1 (MRN) complex
